Pathway: Propanoate metabolism - Myotis daubentonii (Daubenton's bat)
KEGG pathway mdt00640
Organism: Myotis daubentonii (Daubenton's bat) (Eukaryotes > Animals > Mammals > Chiroptera)
The steps and any description are KEGG's general ones. This genome's genes are matched to them by orthology.
Class: Metabolism > Carbohydrate metabolism

## Propanoyl-CoA metabolism, propanoyl-CoA => succinyl-CoA (module M00741, complete in this genome)
1) Propanoyl-CoA => (S)-Methylmalonyl-CoA. ATP + Propanoyl-CoA + HCO3- <=> ADP + Orthophosphate + (S)-Methylmalonyl-CoA (R01859, EC 6.4.1.3). Catalysed by propionyl-CoA carboxylase alpha subunit: PCCA (132228514); propionyl-CoA carboxylase beta subunit: PCCB (132215533).
2) (S)-Methylmalonyl-CoA <=> (R)-Methylmalonyl-CoA. (R)-Methylmalonyl-CoA <=> (S)-Methylmalonyl-CoA (R02765, EC 5.1.99.1). Catalysed by methylmalonyl-CoA/ethylmalonyl-CoA epimerase: MCEE (132222725).
3) (R)-Methylmalonyl-CoA <=> Succinyl-CoA (R00833, EC 5.4.99.2). Catalysed by methylmalonyl-CoA mutase: MMUT (132237250).

## Malonate semialdehyde pathway, propanoyl-CoA => acetyl-CoA (module M00013, partly present)
1) Propanoyl-CoA <=> Propenoyl-CoA. Electron-transferring flavoprotein + Propanoyl-CoA <=> Reduced electron-transferring flavoprotein + Propenoyl-CoA (R04432, EC 1.3.8.1). Catalysed by butyryl-CoA dehydrogenase: ACADS (132222197). Alternatively: Propanoyl-CoA + Oxygen <=> Propenoyl-CoA + Hydrogen peroxide (R12356, EC 1.3.3.6). Catalysed by acyl-CoA oxidase: ACOX1 (132219117), ACOX3 (132221876).
2) Propenoyl-CoA <=> 3-Hydroxypropionyl-CoA. 3-Hydroxypropionyl-CoA <=> Propenoyl-CoA + H2O (R03045, EC 4.2.1.17). Catalysed by enoyl-CoA hydratase: ECHS1 (132214415); enoyl-CoA hydratase / 3-hydroxyacyl-CoA dehydrogenase / 3,2-trans-enoyl-CoA isomerase: EHHADH (132230187); enoyl-CoA hydratase / long-chain 3-hydroxyacyl-CoA dehydrogenase: HADHA (132213575).
3) 3-Hydroxypropionyl-CoA => 3-Hydroxypropanoate. 3-Hydroxypropanoate + CoA <=> 3-Hydroxypropionyl-CoA + H2O (R03158, EC 3.1.2.4). Catalysed by 3-hydroxyisobutyryl-CoA hydrolase: HIBCH (132238049).
4) 3-Hydroxypropanoate <=> 3-Oxopropanoate. Reaction R01608. No gene is listed for this step.
5) 3-Oxopropanoate => Acetyl-CoA. 3-Oxopropanoate + CoA + NAD+ <=> Acetyl-CoA + CO2 + NADH + H+ (R00705, EC 1.2.1.18, 1.2.1.27). Catalysed by malonate-semialdehyde dehydrogenase (acetylating) / methylmalonate-semialdehyde dehydrogenase: ALDH6A1 (132231475). Alternatively: 3-Oxopropanoate + CoA + NADP+ <=> Acetyl-CoA + CO2 + NADPH + H+ (R00706, EC 1.2.1.18). Catalysed by malonate-semialdehyde dehydrogenase (acetylating) / methylmalonate-semialdehyde dehydrogenase: ALDH6A1.

## Further reactions
  Propanoyl-CoA <=> Propionyladenylate. Propionyladenylate + CoA <=> AMP + Propanoyl-CoA (R00926, EC 6.2.1.1, 6.2.1.17). Catalysed by acetyl-CoA synthetase: ACSS1 (132239282), ACSS2 (132239537); propionyl-CoA synthetase: ACSS3 (132227978).
  Propionyladenylate <=> Propanoate. ATP + Propanoate <=> Diphosphate + Propionyladenylate (R01354, EC 6.2.1.1, 6.2.1.17). Catalysed by acetyl-CoA synthetase: ACSS1, ACSS2; propionyl-CoA synthetase: ACSS3.
  Thiamin diphosphate + 2-Oxobutanoate => 2-(alpha-Hydroxypropyl)thiamine diphosphate. 2-Oxobutanoate + Thiamin diphosphate <=> 2-(alpha-Hydroxypropyl)thiamine diphosphate + CO2 (R10996, EC 1.2.4.4). Catalysed by 2-oxoisovalerate dehydrogenase E1 component subunit alpha: BCKDHA (132216832); 2-oxoisovalerate dehydrogenase E1 component subunit beta: BCKDHB (132237129).
  2-(alpha-Hydroxypropyl)thiamine diphosphate + Enzyme N6-(lipoyl)lysine <=> Enzyme N6-(S-propyldihydrolipoyl)lysine + Thiamin diphosphate (R10997, EC 1.2.4.4). Catalysed by 2-oxoisovalerate dehydrogenase E1 component subunit alpha: BCKDHA; 2-oxoisovalerate dehydrogenase E1 component subunit beta: BCKDHB.
  Enzyme N6-(S-propyldihydrolipoyl)lysine => Enzyme N6-(dihydrolipoyl)lysine + Propanoyl-CoA. Propanoyl-CoA + Enzyme N6-(dihydrolipoyl)lysine <=> CoA + Enzyme N6-(S-propyldihydrolipoyl)lysine (R10998, EC 2.3.1.168). Catalysed by 2-oxoisovalerate dehydrogenase E2 component (dihydrolipoyl transacylase): DBT (132220753).
  Enzyme N6-(dihydrolipoyl)lysine => Enzyme N6-(lipoyl)lysine. Enzyme N6-(dihydrolipoyl)lysine + NAD+ <=> Enzyme N6-(lipoyl)lysine + NADH + H+ (R07618, EC 1.8.1.4). Catalysed by dihydrolipoyl dehydrogenase: DLD (132243152).
  beta-Alanine <=> 3-Oxopropanoate. beta-Alanine + 2-Oxoglutarate <=> 3-Oxopropanoate + L-Glutamate (R00908, EC 2.6.1.19). Catalysed by 4-aminobutyrate aminotransferase / (S)-3-amino-2-methylpropionate transaminase: ABAT (132233066).
  Acetyl-CoA => Malonyl-CoA. ATP + Acetyl-CoA + HCO3- <=> ADP + Orthophosphate + Malonyl-CoA (R00742, EC 6.4.1.2). Catalysed by acetyl-CoA carboxylase / biotin carboxylase 2: ACACB (132221987); acetyl-CoA carboxylase / biotin carboxylase 1: ACACA (132218454).
  (S)-Methylmalonyl-CoA => Propanoyl-CoA. (S)-Methylmalonyl-CoA <=> Propanoyl-CoA + CO2 (R00923, EC 4.1.1.-). Catalysed by ethylmalonyl-CoA/methylmalonyl-CoA decarboxylase: ECHDC1 (132236866).
  (S)-Methylmalonate semialdehyde => Propanoyl-CoA. (S)-Methylmalonate semialdehyde + CoA + NAD+ <=> Propanoyl-CoA + CO2 + NADH + H+ (R00935, EC 1.2.1.27). Catalysed by malonate-semialdehyde dehydrogenase (acetylating) / methylmalonate-semialdehyde dehydrogenase: ALDH6A1.
  Succinate <=> Succinyl-CoA. GTP + Succinate + CoA <=> GDP + Orthophosphate + Succinyl-CoA (R00432, EC 6.2.1.4). Catalysed by succinyl-CoA synthetase alpha subunit: SUCLG1 (132213147); succinyl-CoA synthetase beta subunit: SUCLG2 (132215216), SUCLA2 (132228304).
  2-Hydroxybutanoic acid <=> 2-Oxobutanoate. 2-Hydroxybutanoic acid + NAD+ <=> 2-Oxobutanoate + NADH + H+ (R01000, EC 1.1.1.27). Catalysed by L-lactate dehydrogenase: LDHB (132227366), LDHA (132241040).

## Modules complete in this genome
  Propanoyl-CoA metabolism, propanoyl-CoA => succinyl-CoA (M00741)
